Protein export - Garra rufa (doctor fish)
KEGG pathway grf03060
Organism: Garra rufa (doctor fish) (Eukaryotes > Animals > Fishes > Cypriniformes)
Genes are placed on KEGG's reference pathway by orthology. The organism may not use every step.
Class: Genetic Information Processing > Folding, sorting and degradation

The protein export is the active transport of proteins from the cytoplasm to the exterior of the cell, or to the periplasmic compartment in Gram-negative bacteria. The sec dependent pathway is the general protein export system that transports newly synthesized proteins into or across the cell membrane. The translocation channel is formed from a conserved trimeric membrane protein complex, called the Sec61/SecY complex. The twin-arginine translocation (Tat) pathway is another protein transport system that transports folded proteins in bacteria, archaea, and chloroplasts. Many Tat systems comprise three functionally different membrane proteins, TatA, TatB, and TatC, but TatA and TatE seem to have overlapping functions, with TatA having by far the more important role.

## Genes
- get3 (141336744): arsenite/tail-anchored protein-transporting ATPase [K01551; EC 7.3.2.7, 7.3.-.-]
- srp14 (141296169): signal recognition particle subunit SRP14 [K03104]
- srp54 (141295635): signal recognition particle subunit SRP54 [K03106; EC 3.6.5.4]
- srp68 (141346638): signal recognition particle subunit SRP68 [K03107]
- 141288004: signal recognition particle subunit SRP72 [K03108]
- srp72 (141288005): signal recognition particle subunit SRP72 [K03108]
- srp9 (141283738): signal recognition particle subunit SRP9 [K03109]
- 141341155: signal recognition particle subunit SRP9 [K03109]
- oxa1l (141332177): YidC/Oxa1 family membrane protein insertase [K03217]
- 141332186: YidC/Oxa1 family membrane protein insertase [K03217]
- sec61g (141300968): protein transport protein SEC61 subunit gamma and related proteins [K07342]
- sec61b (141343089): protein transport protein SEC61 subunit beta [K09481]
- hspa5 (141335437): (RefSeq) endoplasmic reticulum chaperone BiP [K09490; EC 5.6.1.10]
- 141335442: endoplasmic reticulum chaperone BiP-like [K09490; EC 5.6.1.10]
- 141335443: endoplasmic reticulum chaperone BiP-like [K09490; EC 5.6.1.10]
- sec63 (141348839): translocation protein SEC63 [K09540]
- immp1l (141332228): mitochondrial inner membrane protease subunit 1 [K09647; EC 3.4.21.-]
- 141301994: mitochondrial inner membrane protease subunit 2 [K09648; EC 3.4.21.-]
- sec61a1a (141346392): protein transport protein SEC61 subunit alpha [K10956]
- sec61a1b (141347577): protein transport protein SEC61 subunit alpha [K10956]
- srprb (141284965): signal recognition particle receptor subunit beta [K12272]
- sec62 (141344149): translocation protein SEC62 [K12275]
- spcs1 (141293630): signal peptidase complex subunit 1 [K12946; EC 3.4.-.-]
- spcs2 (141284706): signal peptidase complex subunit 2 [K12947; EC 3.4.-.-]
- spcs3 (141337311): signal peptidase complex subunit 3 [K12948; EC 3.4.-.-]
- 141337034: signal peptidase I [K13280; EC 3.4.21.89]
- sec11a (141345636): signal peptidase I [K13280; EC 3.4.21.89]
- srpra (141345497): signal recognition particle receptor subunit alpha [K13431]
- 141345831: signal recognition particle receptor subunit alpha [K13431]
- sgta (141293867): (RefSeq) small glutamine-rich tetratricopeptide repeat-containing protein alpha [K16365]
- get4 (141297982): Golgi to ER traffic protein 4 [K23387]
- ubl4a (141286654): ubiquitin-like protein 4 [K23388]
- bag6 (141284269): large proline-rich protein BAG6 [K23390]
- bag6l (141289205): large proline-rich protein BAG6 [K23390]
- tmem208 (141332091): SRP-independent targeting protein 2 [K27164]
